L-leucine biosynthesis in Pseudomonas kairouanensis

Class: Amino-acid biosynthesis. Proteins placed by automatic annotation (unreviewed entries).

Sub-pathway: L-leucine from 3-methyl-2-oxobutanoate
Step 1 of 4: 2-isopropylmalate synthase (EC 2.3.3.13). Genes: leuA (DYL59_22735, A0A4Z0AIQ7)
  3-methyl-2-oxobutanoate + acetyl-CoA + H2O = (2S)-2-isopropylmalate + CoA + H(+) [RHEA:21524]
Step 2 of 4: 3-isopropylmalate dehydratase (EC 4.2.1.33). Genes: leuD (DYL59_21685, A0A4Z0AJH9), leuC (DYL59_21690, A0A4Z0AJM1), leuD (DYL59_03860, A0A4Z0B0I6), leuC (DYL59_03855, A0A4Z0B196)
  (2R,3S)-3-isopropylmalate = (2S)-2-isopropylmalate [RHEA:32287]
Step 3 of 4: 3-isopropylmalate dehydrogenase (EC 1.1.1.85). Genes: leuB (DYL59_21675, A0A4Z0AKQ5)
  (2R,3S)-3-isopropylmalate + NAD(+) = 4-methyl-2-oxopentanoate + CO2 + NADH [RHEA:32271]
Step 4 of 4: branched-chain-amino-acid transaminase (EC 2.6.1.42). Genes: DYL59_29755 (A0A4Z0ADF8)
  L-isoleucine + 2-oxoglutarate = (S)-3-methyl-2-oxopentanoate + L-glutamate [RHEA:24801]
  L-valine + 2-oxoglutarate = 3-methyl-2-oxobutanoate + L-glutamate [RHEA:24813]
  L-leucine + 2-oxoglutarate = 4-methyl-2-oxopentanoate + L-glutamate [RHEA:18321]
